Starch and sucrose metabolism - Exiguobacterium alkaliphilum
KEGG pathway eap00500
Organism: Exiguobacterium alkaliphilum (Prokaryotes > Bacteria > Bacilli > Exiguobacterium)
Derived from the reference map by orthology, which does not show that the pathway is active here.
Class: Metabolism > Carbohydrate metabolism

Glycogen biosynthesis, glucose-1P => glycogen/starch (module M00854, complete in this genome)
1. D-Glucose 1-phosphate => UDP-glucose. UTP + D-Glucose 1-phosphate <=> Diphosphate + UDP-glucose (R00289, EC 2.7.7.9). Catalysed by UTP--glucose-1-phosphate uridylyltransferase: galU (KB235_04640), galU (KB235_06250).
2. UDP-glucose => Amylose. Reaction R00292. No gene is listed for this step.
3. From the substrate of step 1: D-Glucose 1-phosphate => ADP-glucose. ATP + D-Glucose 1-phosphate <=> Diphosphate + ADP-glucose (R00948, EC 2.7.7.27). Catalysed by glucose-1-phosphate adenylyltransferase: glgD (KB235_13180), KB235_13185.
4. ADP-glucose => Amylose. ADP-glucose + Amylose <=> ADP + Amylose (R02421, EC 2.4.1.21). Catalysed by starch synthase: glgA (KB235_13175).
5. Amylose <=> Starch (R02110, EC 2.4.1.18). Catalysed by 1,4-alpha-glucan branching enzyme: KB235_07655.

Glycogen degradation, glycogen => glucose-6P (module M00855, partly present)
1. Starch => D-Glucose 1-phosphate. Starch + Orthophosphate <=> Amylose + D-Glucose 1-phosphate (R02111, EC 2.4.1.1). Catalysed by glycogen phosphorylase: KB235_13170; pullulanase: pulA (KB235_05445), pulA (KB235_06830), pulA (KB235_00280).
2. D-Glucose 1-phosphate <=> D-Glucose 6-phosphate (R08639, EC 5.4.2.2). Catalysed by phosphoglucomutase: KB235_13160.

Further reactions
* D-Glucose => D-Glucose 6-phosphate. ATP + D-Glucose <=> ADP + D-Glucose 6-phosphate (R00299, EC 2.7.1.2). Catalysed by glucokinase: KB235_07695.
* beta-D-Glucose 1-phosphate <=> D-Glucose 6-phosphate (R11310, EC 5.4.2.6). Catalysed by beta-phosphoglucomutase: pgmB (KB235_05775), pgmB (KB235_04205).
* D-Glucose 6-phosphate <=> D-Fructose 6-phosphate (R00771, EC 5.3.1.9). Catalysed by glucose-6-phosphate isomerase: KB235_06715.
* alpha,alpha'-Trehalose 6-phosphate => D-Glucose + D-Glucose 6-phosphate. H2O + alpha,alpha'-Trehalose 6-phosphate <=> D-Glucose + D-Glucose 6-phosphate (R00837, EC 3.2.1.93). Catalysed by trehalose-6-phosphate hydrolase: treC (KB235_05830).
* alpha,alpha-Trehalose => alpha,alpha'-Trehalose 6-phosphate. alpha,alpha-Trehalose + Protein N(pi)-phospho-L-histidine <=> alpha,alpha'-Trehalose 6-phosphate + Protein histidine (R02780, EC 2.7.1.201). Catalysed by sugar PTS system EIIA component: KB235_04785, KB235_05720, KB235_00945; trehalose PTS system EIIBC or EIIBCA component: treP (KB235_05825).
* Cellobiose => D-Glucose. Cellobiose + H2O <=> 2 D-Glucose (R00306, EC 3.2.1.21). Catalysed by beta-glucosidase: KB235_01485.
* Cellobiose => 6-Phospho-beta-D-glucosyl-(1,4)-D-glucose. Protein N(pi)-phospho-L-histidine + Cellobiose <=> Protein histidine + 6-Phospho-beta-D-glucosyl-(1,4)-D-glucose (R11172, EC 2.7.1.205). Catalysed by cellobiose PTS system EIIA component: KB235_05085; cellobiose PTS system EIIB component: KB235_05080.
* 6-Phospho-beta-D-glucosyl-(1,4)-D-glucose => D-Glucose 6-phosphate + D-Glucose. 6-Phospho-beta-D-glucosyl-(1,4)-D-glucose + H2O <=> D-Glucose + D-Glucose 6-phosphate (R00839, EC 3.2.1.86). Catalysed by 6-phospho-beta-glucosidase: KB235_02995; 6-phospho-beta-glucosidase: KB235_15110, ascB (KB235_04780), bglA (KB235_09150).
* Cellodextrin => Cellobiose + D-Glucose. Cellodextrin + (n-2) H2O <=> (n-2) D-Glucose + Cellobiose (R02887, EC 3.2.1.21). Catalysed by beta-glucosidase: KB235_01485.
* Starch <=> Dextrin + Maltose (R02112, EC 3.2.1.1, 3.2.1.133). Catalysed by alpha-amylase: KB235_07610, KB235_01745, amyS (KB235_03510); cyclomaltodextrinase / maltogenic alpha-amylase / neopullulanase: KB235_12865.
* Maltose => D-Glucose. Maltose + H2O <=> 2 D-Glucose (R00028, EC 3.2.1.20). Catalysed by alpha-glucosidase: KB235_01155, KB235_03695.
* Maltose => D-Glucose + beta-D-Glucose 1-phosphate. Maltose + Orthophosphate <=> D-Glucose + beta-D-Glucose 1-phosphate (R01555, EC 2.4.1.8). Catalysed by maltose phosphorylase: KB235_12815.
* Maltose => Maltose 6'-phosphate. Protein N(pi)-phospho-L-histidine + Maltose <=> Protein histidine + Maltose 6'-phosphate (R04111, EC 2.7.1.208). Catalysed by sugar PTS system EIIA component: KB235_04785, KB235_05720, KB235_00945; maltose PTS system EIICB or EIICBA component: KB235_00545.
* Maltose 6'-phosphate => Maltose. Maltose 6'-phosphate + H2O <=> Maltose + Orthophosphate (R10486, EC 3.1.3.90). Catalysed by maltose 6'-phosphate phosphatase: KB235_00550.
* Dextrin => D-Glucose. Dextrin + H2O <=> D-Glucose + Dextrin (R01791, EC 3.2.1.10). Catalysed by oligo-1,6-glucosidase: KB235_00735, KB235_04210.
* Cyclomaltodextrin => Maltodextrin. Cyclomaltodextrin + H2O <=> Maltodextrin (R03122, EC 3.2.1.54). Catalysed by cyclomaltodextrinase / maltogenic alpha-amylase / neopullulanase: KB235_12865.
* Maltodextrin => Maltose. Maltodextrin + H2O <=> Maltose (R11262, EC 3.2.1.1, 3.2.1.133). Catalysed by alpha-amylase: KB235_07610, KB235_01745, amyS; cyclomaltodextrinase / maltogenic alpha-amylase / neopullulanase: KB235_12865.
* Sucrose => D-Glucose + D-Fructose. Sucrose + H2O <=> D-Fructose + D-Glucose (R00801, EC 3.2.1.10, 3.2.1.20, 3.2.1.26). Catalysed by oligo-1,6-glucosidase: KB235_00735, KB235_04210; alpha-glucosidase: KB235_01155, KB235_03695; beta-fructofuranosidase: KB235_09665, KB235_04170.
* D-Fructose => D-Fructose 6-phosphate. ATP + D-Fructose <=> ADP + D-Fructose 6-phosphate (R00760, EC 2.7.1.4). Catalysed by fructokinase: KB235_09675.
* Sucrose <=> D-Fructose + D-Glucose 1-phosphate. Sucrose + Orthophosphate <=> D-Fructose + D-Glucose 1-phosphate (R00803, EC 2.4.1.7). Catalysed by sucrose phosphorylase: gtfA (KB235_04370).
* Sucrose => Sucrose 6-phosphate. Sucrose + Protein N(pi)-phospho-L-histidine <=> Sucrose 6-phosphate + Protein histidine (R00811, EC 2.7.1.211). Catalysed by sucrose PTS system EIIBCA or EIIBC component: KB235_09670, KB235_03580.
* Sucrose 6-phosphate => D-Fructose + D-Glucose 6-phosphate. Sucrose 6-phosphate + H2O <=> D-Fructose + D-Glucose 6-phosphate (R03921, EC 3.2.1.26). Catalysed by beta-fructofuranosidase: KB235_09665, KB235_04170.
* Isomaltose => D-Glucose. Isomaltose + H2O <=> alpha-D-Glucose + D-Glucose (R01718, EC 3.2.1.10). Catalysed by oligo-1,6-glucosidase: KB235_00735, KB235_04210.
* beta-D-Glucoside => D-Glucose. beta-D-Glucoside + H2O <=> D-Glucose + ROH (R03527, EC 3.2.1.21). Catalysed by beta-glucosidase: KB235_01485.

Modules complete in this genome
* Glycogen biosynthesis, glucose-1P => glycogen/starch (M00854)
